Aminoacyl-tRNA biosynthesis in Cryptococcus gattii serotype B (strain WM276 / ATCC MYA-4071)
Subsystem of Path2Models BMID000000142614, a genome-scale metabolic model of Cryptococcus gattii serotype B (strain WM276 / ATCC MYA-4071). It holds 24 reactions and 32 genes.
The model assigns no subsystems; reactions are grouped by the KEGG pathway of their KEGG reaction, so a group may be only a fragment of its pathway. Arrows are two-way because the pipeline did not curate directions.

1. 10-Formyltetrahydrofolate:L-methionyl-tRNA N-formyltransferase, EC 2.1.2.9
   (6S)-5,6,7,8-tetrahydrofolate + N-formylmethionyl-tRNA(fMet) <=> 10-formyltetrahydrofolate(2-) + Met-tRNA(Met)  (intracellular)
   Genes: CGB_E5410W

2. L-Methionine:tRNAMet ligase (AMP-forming), EC 6.1.1.10
   H(+) + diphosphate(3-) + AMP + Met-tRNA(Met) <=> ATP + L-methionine zwitterion + tRNA(Met)  (intracellular)
   Genes: CGB_B0060C or CGB_D7240W

3. L-Cysteine:tRNA(Cys) ligase (AMP-forming), EC 6.1.1.16
   H(+) + ATP + L-cysteine zwitterion + tRNA(Cys) <=> diphosphate(3-) + AMP + L-cysteinyl-tRNA(Cys)  (intracellular)
   Genes: CGB_B8060C

4. L-glutamate:tRNA(Glu) ligase (AMP-forming), EC 6.1.1.17, 6.1.1.24
   ATP + L-glutamate + tRNA(Glu) <=> diphosphate(3-) + AMP + L-glutamyl-tRNA(Glu)  (intracellular)
   Genes: CGB_F6540C or CGB_K3220C

5. Glu-tRNA(Gln):L-glutamine amido-ligase(ADP-forming), EC 6.3.5.7
   H2O + ATP + L-glutamine zwitterion + L-glutamyl-tRNA(Glu) <=> 2 H(+) + ADP + L-glutamate + Gln-tRNA(Gln) + phosphate  (intracellular)
   Genes: CGB_G6150C or CGB_I2120W

6. L-Glutamine:tRNA(Gln) ligase (AMP-forming), EC 6.1.1.18
   H(+) + diphosphate(3-) + AMP + Gln-tRNA(Gln) <=> ATP + L-glutamine zwitterion + tRNA(Gln)  (intracellular)
   Genes: CGB_B0770W

7. Asp-tRNA(Asn):L-glutamine amido-ligase (ADP-forming), EC 6.3.5.6
   H2O + ATP + L-glutamine zwitterion + L-aspartyl-tRNA(Asn) <=> 2 H(+) + ADP + L-glutamate + Asn-tRNA(Asn) + phosphate  (intracellular)
   Genes: CGB_G6150C or CGB_I2120W

8. L-Asparagine:tRNA(Asn) ligase (AMP-forming), EC 6.1.1.22
   H(+) + diphosphate(3-) + AMP + Asn-tRNA(Asn) <=> L-asparagine zwitterion + ATP + tRNA(Asn)  (intracellular)
   Genes: CGB_D6600W or CGB_E1610C

9. L-Isoleucine:tRNA(Ile) ligase (AMP-forming), EC 6.1.1.5
   H(+) + diphosphate(3-) + AMP + L-isoleucyl-tRNA(Ile) <=> L-isoleucine zwitterion + ATP + tRNA(Ile)  (intracellular)
   Genes: CGB_B2620W or CGB_N2400W

10. L-Histidine:tRNA(His) ligase (AMP-forming), EC 6.1.1.21
   H(+) + diphosphate(3-) + AMP + L-histidyl-tRNA(His) <=> L-histidine zwitterion + ATP + tRNA(His)  (intracellular)
   Genes: CGB_C1120C

11. L-Phenylalanine:tRNA(Ala) ligase (AMP-forming), EC 6.1.1.20
   H(+) + diphosphate(3-) + AMP + L-phenylalanyl-tRNA(Phe) <=> ATP + tRNA(Phe) + L-phenylalanine  (intracellular)
   Genes: CGB_C0620W or CGB_C5720W or CGB_I3180W

12. L-Arginine:tRNA(Arg) ligase (AMP-forming), EC 6.1.1.19
   2 H(+) + diphosphate(3-) + AMP + Arg-tRNA(Arg) <=> ATP + L-argininium(1+) + tRNA(Arg)  (intracellular)
   Genes: CGB_G5070C

13. glycine:tRNA(Gly) ligase (AMP-forming), EC 6.1.1.14
   H(+) + diphosphate(3-) + AMP + glycyl-tRNA(Gly) <=> glycine + ATP + tRNA(Gly)  (intracellular)
   Genes: CGB_F5550C

14. L-Aspartate:tRNA(Asp) ligase (AMP-forming), EC 6.1.1.12, 6.1.1.23
   ATP + L-aspartate(1-) + tRNA(Asp) <=> diphosphate(3-) + AMP + L-aspartyl-tRNA(Asn)  (intracellular)
   Genes: CGB_G6320C or CGB_I0160C or CGB_K1470W

15. L-Serine:tRNA(Ser) ligase (AMP-forming), EC 6.1.1.11
   H(+) + diphosphate(3-) + AMP + L-seryl-tRNA(Ser) <=> ATP + L-serine + tRNA(Ser)  (intracellular)
   Genes: CGB_B9350W or CGB_I1370W

16. L-serine:tRNASec ligase (AMP-forming), EC 6.1.1.11
   H(+) + ATP + L-serine + tRNA(Sec) <=> diphosphate(3-) + AMP + L-seryl-tRNA(Sec)  (intracellular)
   Genes: CGB_B9350W or CGB_I1370W

17. L-Valine:tRNAVal ligase (AMP-forming), EC 6.1.1.9
   H(+) + diphosphate(3-) + AMP + L-valyl-tRNA(Val) <=> L-valine zwitterion + ATP + tRNA(Val)  (intracellular)
   Genes: CGB_B5620W

18. L-Alanine:tRNA(Ala) ligase (AMP-forming), EC 6.1.1.7
   H(+) + diphosphate(3-) + AMP + Ala-tRNA(Ala) <=> ATP + L-alanine zwitterion + tRNA(Ala)  (intracellular)
   Genes: CGB_F3270W

19. L-Lysine:tRNALys ligase (AMP-forming), EC 6.1.1.6
   H(+) + ATP + L-lysinium(1+) + MNXM95609 <=> diphosphate(3-) + AMP + L-lysyl-tRNA(Lys)  (intracellular)
   Genes: CGB_H5060W

20. L-Leucine:tRNA(Leu) ligase (AMP-forming), EC 6.1.1.4
   H(+) + diphosphate(3-) + AMP + Leu-tRNA(Leu) <=> L-leucine zwitterion + ATP + tRNA(Leu)  (intracellular)
   Genes: CGB_M1500C

21. L-Threonine:tRNA(Thr) ligase (AMP-forming), EC 6.1.1.3
   H(+) + diphosphate(3-) + AMP + L-threonyl-tRNA(Thr) <=> L-threonine zwitterion + ATP + tRNA(Thr)  (intracellular)
   Genes: CGB_B9280W

22. L-Tryptophan -tRNA(Trp) ligase (AMP-forming), EC 6.1.1.2
   H(+) + diphosphate(3-) + AMP + L-tryptophyl-tRNA(Trp) <=> ATP + tRNA(Trp) + L-tryptophan zwitterion  (intracellular)
   Genes: CGB_D9360C

23. L-Tyrosine:tRNA(Tyr) ligase (AMP-forming), EC 6.1.1.1
   H(+) + diphosphate(3-) + AMP + L-tyrosyl-tRNA(Tyr) <=> ATP + L-tyrosine zwitterion + tRNA(Tyr)  (intracellular)
   Genes: CGB_J0240W

24. L-proline:tRNA(Pro) ligase (AMP-forming), EC 6.1.1.15
   H(+) + diphosphate(3-) + AMP + L-prolyl-tRNA(Pro) <=> L-proline + ATP + tRNA(Pro)  (intracellular)
   Genes: CGB_A0160C

Genes: CGB_E5410W, CGB_F6540C, CGB_K3220C, CGB_B2620W, CGB_N2400W, CGB_D6600W, CGB_E1610C, CGB_C1120C, CGB_C0620W, CGB_C5720W, CGB_I3180W, CGB_G5070C, CGB_B0770W, CGB_B8060C, CGB_F5550C, CGB_G6320C, CGB_I0160C, CGB_K1470W, CGB_B9350W, CGB_I1370W, CGB_B0060C, CGB_D7240W, CGB_B5620W, CGB_F3270W, CGB_H5060W, CGB_M1500C, CGB_B9280W, CGB_D9360C, CGB_J0240W, CGB_A0160C, CGB_G6150C, CGB_I2120W